Organism: Rattus norvegicus (translated from human by orthology)
Modification: phosphorylation

Substrates and sites (the sources may list a subunit or partner of the modifying enzyme):
1. Arhgdia: Ser174 [PhosphoSite]
2. Prkaa1: Thr183 [PhosphoSite, SIGNOR; PMID 21918180]
3. Tsc2: Ser1346 [PhosphoSite, REACH, Sparser; PMID 28591720]; Ser1389 [PhosphoSite, REACH, Sparser; PMID 28591720]
4. Wee1: Ser642 [HPRD, KEA, PhosphoSite, phosphoELM; PMID 15150265, 15964826]

Enzyme: Brsk2